DUMP biosynthesis in Trichoderma harzianum CBS 226.95

Class: Pyrimidine metabolism. Proteins placed by automatic annotation (unreviewed entries).

Sub-pathway: dUMP from dCTP (dUTP route)
Step 2 of 2: dUTP diphosphatase (EC 3.6.1.23). Genes: M431DRAFT_496179 (A0A2T4AB01)
  dUTP + H2O = dUMP + diphosphate + H(+) [RHEA:10248]
